One subsystem of EMBL GEMs Chitinilyticum litopenaei DSM 21440, a genome-scale metabolic model of Chitinilyticum litopenaei DSM 21440: 105 reactions and 42 genes.
The model file names no subsystems; reactions are grouped by the subsystem or pathway that their identifiers have in BiGG, VMH, KEGG or MetaCyc, so a group may be only a fragment of its pathway.

1. 3-oxoacyl-[acyl-carrier-protein] reductase (n-C4:0), EC 1.1.1.100
   Acetoacetyl-ACP + H+ + Nicotinamide adenine dinucleotide phosphate - reduced <=> (3R)-3-Hydroxyacyl-[acyl-carrier protein] + Nicotinamide adenine dinucleotide phosphate  (cytosol)
   Genes: WP_028454257.1 or WP_028456191.1 or WP_043647949.1

2. 3-hydroxyacyl-[acyl-carrier-protein] dehydratase (n-C4:0), EC 4.2.1.58
   (3R)-3-Hydroxyacyl-[acyl-carrier protein] => But-2-enoyl-[acyl-carrier protein] + H2O  (cytosol)
   Genes: WP_028454639.1

3. Enoyl-[acyl-carrier-protein] reductase (NADH) (n-C4:0), EC 2.3.1.-
   But-2-enoyl-[acyl-carrier protein] + H+ + Nicotinamide adenine dinucleotide - reduced => Butyryl-ACP (n-C4:0ACP) + Nicotinamide adenine dinucleotide  (cytosol)
   Genes: WP_028456341.1 or WP_043649770.1

4. 3-oxoacyl-[acyl-carrier-protein] synthase (n-C6:0), EC 2.3.1.86
   Butyryl-ACP (n-C4:0ACP) + H+ + Malonyl-[acyl-carrier protein] => 3-Oxohexanoyl-[acyl-carrier protein] + Acyl carrier protein + CO2  (cytosol)
   Genes: WP_028454256.1 or WP_028455807.1

5. 3-oxoacyl-[acyl-carrier-protein] reductase (n-C6:0), EC 2.3.1.86
   3-Oxohexanoyl-[acyl-carrier protein] + H+ + Nicotinamide adenine dinucleotide phosphate - reduced <=> (R)-3-Hydroxyhexanoyl-[acyl-carrier protein] + Nicotinamide adenine dinucleotide phosphate  (cytosol)
   Genes: WP_028454257.1 or WP_028456191.1 or WP_043647949.1

6. 3-hydroxyacyl-[acyl-carrier-protein] dehydratase (n-C6:0), EC 4.2.1.59
   (R)-3-Hydroxyhexanoyl-[acyl-carrier protein] => H2O + Trans-Hex-2-enoyl-[acyl-carrier protein]  (cytosol)
   Genes: WP_028454639.1

7. Enoyl-[acyl-carrier-protein] reductase (NADH) (n-C6:0), EC 2.3.1.-
   H+ + Nicotinamide adenine dinucleotide - reduced + Trans-Hex-2-enoyl-[acyl-carrier protein] => Hexanoyl-ACP (n-C6:0ACP) + Nicotinamide adenine dinucleotide  (cytosol)
   Genes: WP_028456341.1 or WP_043649770.1

8. 3-oxoacyl-[acyl-carrier-protein] synthase (n-C8:0), EC 2.3.1.86
   H+ + Hexanoyl-ACP (n-C6:0ACP) + Malonyl-[acyl-carrier protein] => 3-Oxooctanoyl-[acyl-carrier protein] + Acyl carrier protein + CO2  (cytosol)
   Genes: WP_028454256.1 or WP_028455807.1

9. 3-oxoacyl-[acyl-carrier-protein] reductase (n-C8:0), EC 2.3.1.86
   3-Oxooctanoyl-[acyl-carrier protein] + H+ + Nicotinamide adenine dinucleotide phosphate - reduced <=> (R)-3-Hydroxyoctanoyl-[acyl-carrier protein] + Nicotinamide adenine dinucleotide phosphate  (cytosol)
   Genes: WP_028454257.1 or WP_028456191.1 or WP_043647949.1

10. 3-hydroxyacyl-[acyl-carrier-protein] dehydratase (n-C8:0), EC 4.2.1.59
   (R)-3-Hydroxyoctanoyl-[acyl-carrier protein] => H2O + Trans-Oct-2-enoyl-[acyl-carrier protein]  (cytosol)
   Genes: WP_028454639.1

11. Enoyl-[acyl-carrier-protein] reductase (NADH) (n-C8:0), EC 2.3.1.-
   H+ + Nicotinamide adenine dinucleotide - reduced + Trans-Oct-2-enoyl-[acyl-carrier protein] => Nicotinamide adenine dinucleotide + Octanoyl-ACP (n-C8:0ACP)  (cytosol)
   Genes: WP_028456341.1 or WP_043649770.1

12. 3-oxoacyl-[acyl-carrier-protein] synthase (n-C10:0), EC 2.3.1.86
   H+ + Malonyl-[acyl-carrier protein] + Octanoyl-ACP (n-C8:0ACP) => 3-Oxodecanoyl-[acyl-carrier protein] + Acyl carrier protein + CO2  (cytosol)
   Genes: WP_028454256.1 or WP_028455807.1

13. 3-oxoacyl-[acyl-carrier-protein] reductase (n-C10:0), EC 2.3.1.86
   3-Oxodecanoyl-[acyl-carrier protein] + H+ + Nicotinamide adenine dinucleotide phosphate - reduced <=> (R)-3-Hydroxydecanoyl-[acyl-carrier protein] + Nicotinamide adenine dinucleotide phosphate  (cytosol)
   Genes: WP_028454257.1 or WP_028456191.1 or WP_043647949.1

14. 3-hydroxyacyl-[acyl-carrier-protein] dehydratase (n-C10:0), EC 4.2.1.59
   (R)-3-Hydroxydecanoyl-[acyl-carrier protein] => H2O + Trans-Dec-2-enoyl-[acyl-carrier protein]  (cytosol)
   Genes: WP_028454639.1

15. Enoyl-[acyl-carrier-protein] reductase (NADH) (n-C10:0), EC 2.3.1.-
   H+ + Nicotinamide adenine dinucleotide - reduced + Trans-Dec-2-enoyl-[acyl-carrier protein] => Decanoyl-ACP (n-C10:0ACP) + Nicotinamide adenine dinucleotide  (cytosol)
   Genes: WP_028456341.1 or WP_043649770.1

16. 3-oxoacyl-[acyl-carrier-protein] synthase (n-C12:0), EC 2.3.1.86
   Decanoyl-ACP (n-C10:0ACP) + H+ + Malonyl-[acyl-carrier protein] => 3-Oxododecanoyl-[acyl-carrier protein] + Acyl carrier protein + CO2  (cytosol)
   Genes: WP_028454256.1 or WP_028455807.1

17. 3-oxoacyl-[acyl-carrier-protein] reductase (n-C12:0), EC 2.3.1.86
   3-Oxododecanoyl-[acyl-carrier protein] + H+ + Nicotinamide adenine dinucleotide phosphate - reduced <=> (R)-3-Hydroxydodecanoyl-[acyl-carrier protein] + Nicotinamide adenine dinucleotide phosphate  (cytosol)
   Genes: WP_028454257.1 or WP_028456191.1 or WP_043647949.1

18. 3-hydroxyacyl-[acyl-carrier-protein] dehydratase (n-C12:0), EC 4.2.1.59
   (R)-3-Hydroxydodecanoyl-[acyl-carrier protein] => H2O + Trans-Dodec-2-enoyl-[acyl-carrier protein]  (cytosol)
   Genes: WP_028454639.1

19. Enoyl-[acyl-carrier-protein] reductase (NADH) (n-C12:0), EC 2.3.1.-
   H+ + Nicotinamide adenine dinucleotide - reduced + Trans-Dodec-2-enoyl-[acyl-carrier protein] => Dodecanoyl-ACP (n-C12:0ACP) + Nicotinamide adenine dinucleotide  (cytosol)
   Genes: WP_028456341.1 or WP_043649770.1

20. 3-oxoacyl-[acyl-carrier-protein] synthase (n-C14:0), EC 2.3.1.86
   Dodecanoyl-ACP (n-C12:0ACP) + H+ + Malonyl-[acyl-carrier protein] => 3-Oxotetradecanoyl-[acyl-carrier protein] + Acyl carrier protein + CO2  (cytosol)
   Genes: WP_028454256.1 or WP_028455807.1

21. 3-oxoacyl-[acyl-carrier-protein] reductase (n-C14:0), EC 2.3.1.86
   3-Oxotetradecanoyl-[acyl-carrier protein] + H+ + Nicotinamide adenine dinucleotide phosphate - reduced <=> (R)-3-Hydroxytetradecanoyl-[acyl-carrier protein] + Nicotinamide adenine dinucleotide phosphate  (cytosol)
   Genes: WP_028454257.1 or WP_028456191.1 or WP_043647949.1

22. 3-hydroxyacyl-[acyl-carrier-protein] dehydratase (n-C14:0), EC 4.2.1.59
   (R)-3-Hydroxytetradecanoyl-[acyl-carrier protein] => H2O + Trans-Tetradec-2-enoyl-[acyl-carrier protein]  (cytosol)
   Genes: WP_028454639.1

23. Enoyl-[acyl-carrier-protein] reductase (NADH) (n-C14:0), EC 2.3.1.-
   H+ + Nicotinamide adenine dinucleotide - reduced + Trans-Tetradec-2-enoyl-[acyl-carrier protein] => Myristoyl-ACP (n-C14:0ACP) + Nicotinamide adenine dinucleotide  (cytosol)
   Genes: WP_028456341.1 or WP_043649770.1

24. 3-oxoacyl-[acyl-carrier-protein] synthase (n-C16:0), EC 2.3.1.86
   H+ + Malonyl-[acyl-carrier protein] + Myristoyl-ACP (n-C14:0ACP) => 3-Oxohexadecanoyl-[acyl-carrier protein] + Acyl carrier protein + CO2  (cytosol)
   Genes: WP_028454256.1 or WP_028455807.1

25. 3-oxoacyl-[acyl-carrier-protein] reductase (n-C16:0), EC 2.3.1.86
   3-Oxohexadecanoyl-[acyl-carrier protein] + H+ + Nicotinamide adenine dinucleotide phosphate - reduced <=> R-3-hydroxypalmitoyl-[acyl-carrier protein] + Nicotinamide adenine dinucleotide phosphate  (cytosol)
   Genes: WP_028454257.1 or WP_028456191.1 or WP_043647949.1

26. 3-hydroxyacyl-[acyl-carrier-protein] dehydratase (n-C16:0), EC 4.2.1.59
   R-3-hydroxypalmitoyl-[acyl-carrier protein] => H2O + Trans-Hexadec-2-enoyl-[acyl-carrier protein]  (cytosol)
   Genes: WP_028454639.1

27. Enoyl-[acyl-carrier-protein] reductase (NADH) (n-C16:0), EC 1.3.1.9
   H+ + Nicotinamide adenine dinucleotide - reduced + Trans-Hexadec-2-enoyl-[acyl-carrier protein] => Nicotinamide adenine dinucleotide + Palmitoyl-ACP (n-C16:0ACP)  (cytosol)
   Genes: WP_028456341.1 or WP_043649770.1

28. 3-oxoacyl-[acyl-carrier-protein] synthase (n-C18:0), EC 2.3.1.41
   H+ + Malonyl-[acyl-carrier protein] + Palmitoyl-ACP (n-C16:0ACP) => 3-Oxooctadecanoyl-[acyl-carrier protein] + Acyl carrier protein + CO2  (cytosol)
   Genes: WP_028454256.1 or WP_028455807.1

29. 3-oxoacyl-[acyl-carrier-protein] reductase (n-C18:0), EC 1.1.1.100
   3-Oxooctadecanoyl-[acyl-carrier protein] + H+ + Nicotinamide adenine dinucleotide phosphate - reduced <=> (R)-3-Hydroxyoctadecanoyl-[acyl-carrier protein] + Nicotinamide adenine dinucleotide phosphate  (cytosol)
   Genes: WP_028454257.1 or WP_028456191.1 or WP_043647949.1

30. 3-hydroxyacyl-[acyl-carrier-protein] dehydratase (n-C18:0), EC 4.2.1.61
   (R)-3-Hydroxyoctadecanoyl-[acyl-carrier protein] => H2O + Trans-octadec-2-enoyl-[acyl-carrier protein]  (cytosol)
   Genes: WP_028454639.1

31. Enoyl-[acyl-carrier-protein] reductase (NADH) (n-C18:0), EC 1.3.1.9
   H+ + Nicotinamide adenine dinucleotide - reduced + Trans-octadec-2-enoyl-[acyl-carrier protein] => Nicotinamide adenine dinucleotide + Octadecanoyl-ACP (n-C18:0ACP)  (cytosol)
   Genes: WP_028456341.1 or WP_043649770.1

32. Enoyl-[acyl-carrier-protein] reductase (NADPH) (n-C18:0), EC 1.3.1.10
   H+ + Nicotinamide adenine dinucleotide phosphate - reduced + Trans-octadec-2-enoyl-[acyl-carrier protein] => Nicotinamide adenine dinucleotide phosphate + Octadecanoyl-ACP (n-C18:0ACP)  (cytosol)
   Genes: WP_028456341.1 or WP_043649770.1

33. Acyl-[acyl-carrier-protein] synthetase (n-C14:0), EC 6.2.1.20
   Acyl carrier protein + ATP + Tetradecanoate (n-C14:0) => AMP + Myristoyl-ACP (n-C14:0ACP) + Diphosphate  (cytosol)
   Genes: WP_028456019.1 or WP_028456117.1 or (WP_028452126.1 and WP_028456019.1)

34. Acyl-[acyl-carrier-protein] synthetase  (n-C14:1), EC 6.2.1.20
   Acyl carrier protein + ATP + Tetradecenoate (n-C14:1) => AMP + Diphosphate + Cis-tetradec-7-enoyl-[acyl-carrier protein] (n-C14:1)  (cytosol)
   Genes: WP_028456019.1 or WP_028456117.1 or (WP_028452126.1 and WP_028456019.1)

35. 3-oxoacyl-[acyl-carrier-protein] synthase (n-C16:1), EC 2.3.1.41
   H+ + Malonyl-[acyl-carrier protein] + Cis-tetradec-7-enoyl-[acyl-carrier protein] (n-C14:1) => 3-oxo-cis-palm-9-eoyl-[acyl-carrier protein] + Acyl carrier protein + CO2  (cytosol)
   Genes: WP_028454256.1 or WP_028455807.1

36. 3-oxoacyl-[acyl-carrier-protein] reductase (n-C16:1), EC 1.1.1.100
   3-oxo-cis-palm-9-eoyl-[acyl-carrier protein] + H+ + Nicotinamide adenine dinucleotide phosphate - reduced => (R)-3-hydroxy-cis-palm-9-eoyl-[acyl-carrier protein] + Nicotinamide adenine dinucleotide phosphate  (cytosol)
   Genes: WP_028454257.1 or WP_028456191.1 or WP_043647949.1

37. 3-hydroxyacyl-[acyl-carrier-protein] dehydratase (n-C16:1), EC 4.2.1.61
   (R)-3-hydroxy-cis-palm-9-eoyl-[acyl-carrier protein] => H2O + Trans-3-cis-9-palmitoleoyl-[acyl-carrier protein]  (cytosol)
   Genes: WP_028454639.1

38. Enoyl-[acyl-carrier-protein] reductase (NADH) (n-C16:1), EC 1.3.1.9
   H+ + Nicotinamide adenine dinucleotide - reduced + Trans-3-cis-9-palmitoleoyl-[acyl-carrier protein] => Cis-hexadec-9-enoyl-[acyl-carrier protein] (n-C16:1) + Nicotinamide adenine dinucleotide  (cytosol)
   Genes: WP_028456341.1 or WP_043649770.1

39. 3-oxoacyl-[acyl-carrier-protein] synthase (n-C18:1), EC 2.3.1.179
   H+ + Cis-hexadec-9-enoyl-[acyl-carrier protein] (n-C16:1) + Malonyl-[acyl-carrier protein] => 3-oxo-cis-vacc-11-enoyl-[acyl-carrier protein] + Acyl carrier protein + CO2  (cytosol)
   Genes: WP_028454256.1 or WP_028455807.1

40. 3-oxoacyl-[acyl-carrier-protein] reductase (n-C18:1), EC 1.1.1.100
   3-oxo-cis-vacc-11-enoyl-[acyl-carrier protein] + H+ + Nicotinamide adenine dinucleotide phosphate - reduced => (R)-3-hydroxy-cis-vacc-11-enoyl-[acyl-carrier protein] + Nicotinamide adenine dinucleotide phosphate  (cytosol)
   Genes: WP_028454257.1 or WP_028456191.1 or WP_043647949.1

41. 3-hydroxyacyl-[acyl-carrier-protein] dehydratase (n-C18:1), EC 4.2.1.61
   (R)-3-hydroxy-cis-vacc-11-enoyl-[acyl-carrier protein] => H2O + Trans-3-cis-11-vacceoyl-[acyl-carrier protein]  (cytosol)
   Genes: WP_028454639.1

42. Enoyl-[acyl-carrier-protein] reductase (NADH) (n-C18:1), EC 1.3.1.9
   H+ + Nicotinamide adenine dinucleotide - reduced + Trans-3-cis-11-vacceoyl-[acyl-carrier protein] => Nicotinamide adenine dinucleotide + Cis-octadec-11-enoyl-[acyl-carrier protein] (n-C18:1)  (cytosol)
   Genes: WP_028456341.1 or WP_043649770.1

43. Enoyl-[acyl-carrier-protein] reductase (NADPH) (n-C18:1), EC 1.3.1.10
   H+ + Nicotinamide adenine dinucleotide phosphate - reduced + Trans-3-cis-11-vacceoyl-[acyl-carrier protein] => Nicotinamide adenine dinucleotide phosphate + Cis-octadec-11-enoyl-[acyl-carrier protein] (n-C18:1)  (cytosol)
   Genes: WP_028456341.1 or WP_043649770.1

44. Acyl-[acyl-carrier-protein] synthetase  (n-C16:0), EC 6.2.1.20
   Acyl carrier protein + ATP + Hexadecanoate (n-C16:0) => AMP + Palmitoyl-ACP (n-C16:0ACP) + Diphosphate  (cytosol)
   Genes: WP_028456019.1 or WP_028456117.1 or (WP_028452126.1 and WP_028456019.1)

45. Acyl-[acyl-carrier-protein] synthetase  (n-C16:1)
   Acyl carrier protein + ATP + Hexadecenoate (n-C16:1) => AMP + Cis-hexadec-9-enoyl-[acyl-carrier protein] (n-C16:1) + Diphosphate  (cytosol)
   Genes: WP_028456019.1 or WP_028456117.1 or (WP_028452126.1 and WP_028456019.1)

46. Acyl-[acyl-carrier-protein] synthetase  (n-C18:1)
   Acyl carrier protein + ATP + Octadecenoate (n-C18:1) => AMP + Cis-octadec-11-enoyl-[acyl-carrier protein] (n-C18:1) + Diphosphate  (cytosol)
   Genes: WP_028456019.1 or WP_028456117.1 or (WP_028452126.1 and WP_028456019.1)

47. Acyl-[acyl-carrier-protein] synthetase  (n-C18:0), EC 6.2.1.20
   Acyl carrier protein + ATP + Octadecanoate (n-C18:0) => AMP + Octadecanoyl-ACP (n-C18:0ACP) + Diphosphate  (cytosol)
   Genes: WP_028456117.1 or (WP_028452126.1 and WP_028456019.1)

48. Acyl-[acyl-carrier-protein] synthetase  (n-C12:0), EC 6.2.1.
   Acyl carrier protein + ATP + Dodecanoate (n-C12:0) => AMP + Dodecanoyl-ACP (n-C12:0ACP) + Diphosphate  (cytosol)
   Genes: WP_028456117.1 or (WP_028452126.1 and WP_028456019.1)

49. Acyl-[acyl-carrier-protein] synthetase  (n-C10:0), EC 6.2.1.20
   Acyl carrier protein + ATP + Decanoate (n-C10:0) => AMP + Decanoyl-ACP (n-C10:0ACP) + Diphosphate  (cytosol)
   Genes: WP_028456117.1 or (WP_028452126.1 and WP_028456019.1)

50. Fatty-acyl-ACP hydrolase, EC 3.1.2.21
   Decanoyl-ACP (n-C10:0ACP) + H2O => Acyl carrier protein + Decanoate (n-C10:0) + H+  (cytosol)

51. Acyl-[acyl-carrier-protein] synthetase  (n-C8:0), EC 6.2.1.
   Acyl carrier protein + ATP + Octanoate (n-C8:0) => AMP + Octanoyl-ACP (n-C8:0ACP) + Diphosphate  (cytosol)
   Genes: WP_028456117.1 or (WP_028452126.1 and WP_028456019.1)

52. Fatty-acyl-ACP hydrolase, EC 3.1.2.21
   H2O + Octanoyl-ACP (n-C8:0ACP) => Acyl carrier protein + H+ + Octanoate (n-C8:0)  (cytosol)

53. Enoyl-[acyl-carrier-protein] reductase (NADPH) (n-C16:1), EC 1.3.1.10
   H+ + Nicotinamide adenine dinucleotide phosphate - reduced + Trans-3-cis-9-palmitoleoyl-[acyl-carrier protein] => Cis-hexadec-9-enoyl-[acyl-carrier protein] (n-C16:1) + Nicotinamide adenine dinucleotide phosphate  (cytosol)
   Genes: WP_028456341.1 or WP_043649770.1

54. Enoyl-[acyl-carrier-protein] reductase (NADPH) (n-C16:0), EC 1.3.1.10
   H+ + Nicotinamide adenine dinucleotide phosphate - reduced + Trans-Hexadec-2-enoyl-[acyl-carrier protein] => Nicotinamide adenine dinucleotide phosphate + Palmitoyl-ACP (n-C16:0ACP)  (cytosol)
   Genes: WP_028456341.1 or WP_043649770.1

55. Enoyl-[acyl-carrier-protein] reductase (NADPH) (n-C14:0), EC 2.3.1.86
   H+ + Nicotinamide adenine dinucleotide phosphate - reduced + Trans-Tetradec-2-enoyl-[acyl-carrier protein] => Myristoyl-ACP (n-C14:0ACP) + Nicotinamide adenine dinucleotide phosphate  (cytosol)
   Genes: WP_028456341.1 or WP_043649770.1

56. Enoyl-[acyl-carrier-protein] reductase (NADPH) (n-C12:0), EC 2.3.1.86
   H+ + Nicotinamide adenine dinucleotide phosphate - reduced + Trans-Dodec-2-enoyl-[acyl-carrier protein] => Dodecanoyl-ACP (n-C12:0ACP) + Nicotinamide adenine dinucleotide phosphate  (cytosol)
   Genes: WP_028456341.1 or WP_043649770.1

57. Enoyl-[acyl-carrier-protein] reductase (NADPH) (n-C10:0), EC 2.3.1.86
   H+ + Nicotinamide adenine dinucleotide phosphate - reduced + Trans-Dec-2-enoyl-[acyl-carrier protein] => Decanoyl-ACP (n-C10:0ACP) + Nicotinamide adenine dinucleotide phosphate  (cytosol)
   Genes: WP_028456341.1 or WP_043649770.1

58. Trans-2-decenoyl-ACP isomerase
   Trans-Dec-2-enoyl-[acyl-carrier protein] <=> Cis-dec-3-enoyl-[acyl-carrier protein] (n-C10:1)  (cytosol)

59. 3-oxoacyl-[acyl-carrier-protein] synthase (n-C12:1), EC 2.3.1.41
   Cis-dec-3-enoyl-[acyl-carrier protein] (n-C10:1) + H+ + Malonyl-[acyl-carrier protein] => 3-oxo-cis-dodec-5-enoyl-[acyl-carrier protein] + Acyl carrier protein + CO2  (cytosol)
   Genes: WP_028454256.1 or WP_028455807.1

60. 3-oxoacyl-[acyl-carrier-protein] reductase (n-C12:1), EC 1.1.1.100
   3-oxo-cis-dodec-5-enoyl-[acyl-carrier protein] + H+ + Nicotinamide adenine dinucleotide phosphate - reduced => (R)-3-hydroxy-cis-dodec-5-enoyl-[acyl-carrier protein] + Nicotinamide adenine dinucleotide phosphate  (cytosol)
   Genes: WP_028454257.1 or WP_028456191.1 or WP_043647949.1

61. 3-hydroxyacyl-[acyl-carrier-protein] dehydratase (n-C12:1), EC 4.2.1.61
   (R)-3-hydroxy-cis-dodec-5-enoyl-[acyl-carrier protein] => H2O + Trans-3-cis-5-dodecenoyl-[acyl-carrier protein]  (cytosol)
   Genes: WP_028454639.1

62. Enoyl-[acyl-carrier-protein] reductase (NADH) (n-C12:1), EC 1.3.1.9
   H+ + Nicotinamide adenine dinucleotide - reduced + Trans-3-cis-5-dodecenoyl-[acyl-carrier protein] => Cis-dodec-5-enoyl-[acyl-carrier protein] (n-C12:1) + Nicotinamide adenine dinucleotide  (cytosol)
   Genes: WP_028456341.1 or WP_043649770.1

63. 3-oxoacyl-[acyl-carrier-protein] synthase (n-C14:1), EC 2.3.1.41
   Cis-dodec-5-enoyl-[acyl-carrier protein] (n-C12:1) + H+ + Malonyl-[acyl-carrier protein] => 3-oxo-cis-myristol-7-eoyl-[acyl-carrier protein] + Acyl carrier protein + CO2  (cytosol)
   Genes: WP_028454256.1 or WP_028455807.1

64. 3-oxoacyl-[acyl-carrier-protein] reductase (n-C14:1), EC 1.1.1.100
   3-oxo-cis-myristol-7-eoyl-[acyl-carrier protein] + H+ + Nicotinamide adenine dinucleotide phosphate - reduced => (R)-3-hydroxy-cis-myristol-7-eoyl-[acyl-carrier protein] + Nicotinamide adenine dinucleotide phosphate  (cytosol)
   Genes: WP_028454257.1 or WP_028456191.1 or WP_043647949.1

65. 3-hydroxyacyl-[acyl-carrier-protein] dehydratase (n-C14:1), EC 4.2.1.61
   (R)-3-hydroxy-cis-myristol-7-eoyl-[acyl-carrier protein] => H2O + Trans-3-cis-7-myristoleoyl-[acyl-carrier protein]  (cytosol)
   Genes: WP_028454639.1

66. Enoyl-[acyl-carrier-protein] reductase (NADH) (n-C14:1), EC 1.3.1.9
   H+ + Nicotinamide adenine dinucleotide - reduced + Trans-3-cis-7-myristoleoyl-[acyl-carrier protein] => Nicotinamide adenine dinucleotide + Cis-tetradec-7-enoyl-[acyl-carrier protein] (n-C14:1)  (cytosol)
   Genes: WP_028456341.1 or WP_043649770.1

67. Enoyl-[acyl-carrier-protein] reductase (NADPH) (n-C14:1), EC 1.3.1.10
   H+ + Nicotinamide adenine dinucleotide phosphate - reduced + Trans-3-cis-7-myristoleoyl-[acyl-carrier protein] => Nicotinamide adenine dinucleotide phosphate + Cis-tetradec-7-enoyl-[acyl-carrier protein] (n-C14:1)  (cytosol)
   Genes: WP_028456341.1 or WP_043649770.1

68. Enoyl-[acyl-carrier-protein] reductase (NADPH) (n-C12:1), EC 1.3.1.10
   H+ + Nicotinamide adenine dinucleotide phosphate - reduced + Trans-3-cis-5-dodecenoyl-[acyl-carrier protein] => Cis-dodec-5-enoyl-[acyl-carrier protein] (n-C12:1) + Nicotinamide adenine dinucleotide phosphate  (cytosol)
   Genes: WP_028456341.1 or WP_043649770.1

69. Enoyl-[acyl-carrier-protein] reductase (NADPH) (n-C8:0), EC 2.3.1.86
   H+ + Nicotinamide adenine dinucleotide phosphate - reduced + Trans-Oct-2-enoyl-[acyl-carrier protein] => Nicotinamide adenine dinucleotide phosphate + Octanoyl-ACP (n-C8:0ACP)  (cytosol)
   Genes: WP_028456341.1 or WP_043649770.1

70. Enoyl-[acyl-carrier-protein] reductase (NADPH) (n-C6:0), EC 2.3.1.86
   H+ + Nicotinamide adenine dinucleotide phosphate - reduced + Trans-Hex-2-enoyl-[acyl-carrier protein] => Hexanoyl-ACP (n-C6:0ACP) + Nicotinamide adenine dinucleotide phosphate  (cytosol)
   Genes: WP_028456341.1 or WP_043649770.1

71. Enoyl-[acyl-carrier-protein] reductase (NADPH) (n-C4:0), EC 2.3.1.86
   But-2-enoyl-[acyl-carrier protein] + H+ + Nicotinamide adenine dinucleotide phosphate - reduced => Butyryl-ACP (n-C4:0ACP) + Nicotinamide adenine dinucleotide phosphate  (cytosol)
   Genes: WP_028456341.1 or WP_043649770.1

72. D-alanine-D-alanine ligase (reversible), EC 6.3.2.4
   2 D-Alanine + ATP <=> ADP + D-Alanyl-D-alanine + H+ + Phosphate  (cytosol)
   Genes: WP_028455649.1

73. UDP-N-acetylmuramoyl-L-alanyl-D-glutamyl-meso-2,6-diaminopimeloyl-D-alanyl-D-alanine synthetase, EC 6.3.2.10
   D-Alanyl-D-alanine + ATP + UDP-N-acetylmuramoyl-L-alanyl-D-gamma-glutamyl-meso-2,6-diaminopimelate => ADP + H+ + Phosphate + UDP-N-acetylmuramoyl-L-alanyl-D-glutamyl-meso-2,6-diaminopimeloyl-D-alanyl-D-alanine  (cytosol)
   Genes: WP_028455643.1

74. Phospho-N-acetylmuramoyl-pentapeptide-transferase (meso-2,6-diaminopimelate), EC 2.7.8.13
   Undecaprenyl phosphate + UDP-N-acetylmuramoyl-L-alanyl-D-glutamyl-meso-2,6-diaminopimeloyl-D-alanyl-D-alanine => Undecaprenyl-diphospho-N-acetylmuramoyl-L-alanyl-D-glutamyl-meso-2,6-diaminopimeloyl-D-alanyl-D-alanine + UMP  (cytosol)
   Genes: WP_028455644.1

75. UDP-N-acetylglucosamine-N-acetylmuramyl-(pentapeptide)pyrophosphoryl-undecaprenol N-acetylglucosamine transferase, EC 2.4.1.227
   UDP-N-acetyl-D-glucosamine + Undecaprenyl-diphospho-N-acetylmuramoyl-L-alanyl-D-glutamyl-meso-2,6-diaminopimeloyl-D-alanyl-D-alanine => H+ + Undecaprenyl-diphospho-N-acetylmuramoyl-(N-acetylglucosamine)-L-ala-D-glu-meso-2,6-diaminopimeloyl-D-ala-D-ala + UDP  (cytosol)
   Genes: WP_028454062.1 or WP_028455647.1

76. Fatty-acid-CoA thioesterase (tetradecanoate), EC 3.1.2.2
   H2O + Tetradecanoyl-CoA (n-C14:0CoA) => Coenzyme A + H+ + Tetradecanoate (n-C14:0)  (cytosol)
   Genes: WP_043648021.1

77. Fatty-acid-CoA thioesterase (hexadecanoate), EC 3.1.2.22
   H2O + Palmitoyl-CoA (n-C16:0CoA) => Coenzyme A + H+ + Hexadecanoate (n-C16:0)  (cytosol)
   Genes: WP_043648021.1

78. Fatty-acid-CoA ligase (tetradecenoate transport via vectoral Co-A coupling)
   ATP [cytosol] + Coenzyme A [cytosol] + H+ [periplasm] + Tetradecenoate (n-C14:1) [periplasm] => AMP [cytosol] + H+ [cytosol] + Diphosphate [cytosol] + Tetradecenoyl-CoA (n-C14:1CoA) [cytosol]

79. Fatty-acid-CoA ligase (hexadecenoate transport via vectoral Co-A coupling)
   ATP [cytosol] + Coenzyme A [cytosol] + H+ [periplasm] + Hexadecenoate (n-C16:1) [periplasm] => AMP [cytosol] + H+ [cytosol] + Hexadecenoyl-CoA (n-C16:1CoA) [cytosol] + Diphosphate [cytosol]

80. Fatty-acid-CoA thioesterase (hexadecenoate)
   H2O + Hexadecenoyl-CoA (n-C16:1CoA) => Coenzyme A + H+ + Hexadecenoate (n-C16:1)  (cytosol)
   Genes: WP_043648021.1

81. Glucosamine-1-phosphate N-acetyltransferase, EC 2.3.1.157
   Acetyl-CoA + D-Glucosamine 1-phosphate => N-Acetyl-D-glucosamine 1-phosphate + Coenzyme A + H+  (cytosol)
   Genes: WP_028454391.1 or WP_043647614.1 or WP_081686724.1

82. UDP-N-acetylglucosamine diphosphorylase, EC 2.7.7.23
   N-Acetyl-D-glucosamine 1-phosphate + H+ + UTP => Diphosphate + UDP-N-acetyl-D-glucosamine  (cytosol)
   Genes: WP_028454391.1 or WP_043647614.1 or WP_081686724.1

83. UDP-N-acetylglucosamine 1-carboxyvinyltransferase, EC 2.5.1.7
   Phosphoenolpyruvate + UDP-N-acetyl-D-glucosamine => Phosphate + UDP-N-acetyl-3-O-(1-carboxyvinyl)-D-glucosamine  (cytosol)
   Genes: WP_028455212.1

84. UDP-N-acetylenolpyruvoylglucosamine reductase, EC 1.3.1.98
   H+ + Nicotinamide adenine dinucleotide phosphate - reduced + UDP-N-acetyl-3-O-(1-carboxyvinyl)-D-glucosamine => Nicotinamide adenine dinucleotide phosphate + UDP-N-acetylmuramate  (cytosol)
   Genes: WP_028454497.1

85. UDP-N-acetylmuramoyl-L-alanine synthetase, EC 6.3.2.8
   L-Alanine + ATP + UDP-N-acetylmuramate => ADP + H+ + Phosphate + UDP-N-acetylmuramoyl-L-alanine  (cytosol)
   Genes: WP_028455648.1

86. UDP-N-acetylmuramoyl-L-alanyl-D-glutamate synthetase, EC 6.3.2.9
   ATP + D-Glutamate + UDP-N-acetylmuramoyl-L-alanine => ADP + H+ + Phosphate + UDP-N-acetylmuramoyl-L-alanyl-D-glutamate  (cytosol)
   Genes: WP_028455645.1

87. UDP-N-acetylmuramoyl-L-alanyl-D-glutamyl-meso-2,6-diaminopimelate synthetase, EC 6.3.2.13
   Meso-2,6-Diaminoheptanedioate + ATP + UDP-N-acetylmuramoyl-L-alanyl-D-glutamate => ADP + H+ + Phosphate + UDP-N-acetylmuramoyl-L-alanyl-D-gamma-glutamyl-meso-2,6-diaminopimelate  (cytosol)
   Genes: WP_028455642.1

88. Alpha-D-glucose cytidylyltransferase, EC 2.7.7.33
   CTP + D-Glucose 1-phosphate + H+ <=> Diphosphate + CDP-glucose  (cytosol)

89. CDP glucose 4 6 dehydratase, EC 4.2.1.45
   CDP-glucose => H2O + CDP-4-dehydro-6-deoxy-D-glucose  (cytosol)

90. CDP 4 dehydro 6 deoxyglucose reductase
   H+ + Nicotinamide adenine dinucleotide - reduced + CDP-4-dehydro-6-deoxy-D-glucose => H2O + Nicotinamide adenine dinucleotide + CDP-4-dehydro-3-6-dideoxy-D-glucose  (cytosol)

91. CDP abequose synthase
   H+ + Nicotinamide adenine dinucleotide - reduced + CDP-4-dehydro-3-6-dideoxy-D-glucose => Nicotinamide adenine dinucleotide + CDP-abequose  (cytosol)

92. Glucose-1-phosphate thymidylyltransferase, EC 2.7.7.24
   DTTP + D-Glucose 1-phosphate + H+ => DTDPglucose + Diphosphate  (cytosol)
   Genes: WP_028454710.1

93. DTDPglucose 4,6-dehydratase, EC 4.2.1.46
   DTDPglucose => DTDP-4-dehydro-6-deoxy-D-glucose + H2O  (cytosol)
   Genes: WP_028454703.1 or WP_028454712.1

94. DTDP-4-dehydrorhamnose 3,5-epimerase, EC 5.1.3.13
   DTDP-4-dehydro-6-deoxy-D-glucose => DTDP-4-dehydro-6-deoxy-L-mannose  (cytosol)
   Genes: WP_028454709.1

95. DTDP-4-dehydrorhamnose reductase, EC 1.1.1.133
   DTDP-4-dehydro-6-deoxy-L-mannose + H+ + Nicotinamide adenine dinucleotide phosphate - reduced => DTDP-L-rhamnose + Nicotinamide adenine dinucleotide phosphate  (cytosol)
   Genes: WP_028454711.1

96. UTP-glucose-1-phosphate uridylyltransferase (irreversible), EC 2.7.7.9
   D-Glucose 1-phosphate + H+ + UTP => Diphosphate + UDPglucose  (cytosol)
   Genes: WP_081686725.1

97. UDPglucose 6-dehydrogenase, EC 1.1.1.22
   H2O + 2 Nicotinamide adenine dinucleotide + UDPglucose => 3 H+ + 2 Nicotinamide adenine dinucleotide - reduced + UDP-D-glucuronate  (cytosol)
   Genes: WP_028455619.1

98. Glutamine-fructose-6-phosphate transaminase, EC 2.6.1.16
   D-Fructose 6-phosphate + L-Glutamine => D-Glucosamine 6-phosphate + L-Glutamate  (cytosol)
   Genes: WP_028455579.1 or WP_051304704.1

99. Phosphoglucosamine mutase, EC 5.4.2.10
   D-Glucosamine 1-phosphate <=> D-Glucosamine 6-phosphate  (cytosol)
   Genes: WP_028455337.1

100. Glutamate racemase, EC 5.1.1.3
   D-Glutamate <=> L-Glutamate  (cytosol)
   Genes: WP_028455331.1

101. Myo-inositol 1-phosphatase, EC 3.1.3.25
   H2O + 1D-myo-Inositol 1-phosphate => Myo-Inositol + Phosphate  (cytosol)
   Genes: WP_028455844.1 or WP_028456140.1 or WP_028456651.1

102. O-antigen Acetyl-Transferase
   Acetyl-CoA + Undecaprenyl diphosphate galactose-rhamnose-mannose-abequose => Coenzyme A + Undecaprenyl diphosphate galactose-rhamnose-mannose-abequose-acetyl  (cytosol)

103. Undecaprenyl-diphosphatase
   H2O + Undecaprenyl diphosphate => H+ + Phosphate + Undecaprenyl phosphate  (cytosol)
   Genes: WP_028455033.1

104. GDP-mannose phyrophosphatase, EC 3.6.1.21
   GDP-D-mannose + H2O => GMP + 2 H+ + D-Mannose 1-phosphate  (cytosol)

105. Mannose-1-phosphate guanylyltransferase (GDP), EC 2.7.7.22
   GDP + H+ + D-Mannose 1-phosphate => GDP-D-mannose + Phosphate  (cytosol)
   Genes: WP_028454708.1 or WP_028455238.1

Genes: WP_028454639.1, WP_028454257.1, WP_028456191.1, WP_043647949.1, WP_028454256.1, WP_028455807.1, WP_028456019.1, WP_028456117.1, WP_028452126.1, WP_028455649.1, WP_028456341.1, WP_043649770.1, WP_043648021.1, WP_028454391.1, WP_043647614.1, WP_081686724.1, WP_028454710.1, WP_081686725.1, WP_028455579.1, WP_051304704.1, WP_028455331.1, WP_028454708.1, WP_028455238.1, WP_028455844.1, WP_028456140.1, WP_028456651.1, WP_028455644.1, WP_028455337.1, WP_028454709.1, WP_028454711.1, WP_028454703.1, WP_028454712.1, WP_028455642.1, WP_028455212.1, WP_028454062.1, WP_028455647.1, WP_028455645.1, WP_028455648.1, WP_028454497.1, WP_028455033.1, WP_028455619.1, WP_028455643.1

Subsystem: Cell Envelope Biosynthesis